MapMan bin: RNA biosynthesis > DNA-dependent RNA polymerase (Pol) complexes > Pol II catalytic components > subunit 2
Species: Vaccinium macrocarpon
Database: MapMan bin assignment (PLAZA 5.0)
Identifier: 15.1.2.2
Parent bin: RNA biosynthesis > DNA-dependent RNA polymerase (Pol) complexes > Pol II catalytic components

Genes assigned to this bin (2):
- vmacro12301
- vmacro15903
